Disorders of mitochondrial homeostatis, dynamics, protein import, and quality control
Bos taurus pathway, WikiPathways WP5504
This pathway was inferred from Homo sapiens pathway WP5504.gpml (WP5504_r141379) with a 96.0% conversion rate.
Classified as: mitochondrial disease pathway; disease pathway

This pathway lists several genes involved in mechanisms involved in disorders of mitochondrial homeostatis, dynamics, protein import, and quality control. This pathway was inspired by Figure 46.1 of Edition 5, Chapter 46 of the book of Blau (ISBN 9783030677268). Genes linked to a disease in this book chapter are depicted in red.

How the pathway is wired (the order is not curated; it follows the arrows of the diagram):
1. AFG3L2 leads to SPAX5 (dashed line)
2. AFG3L2 leads to SCA28 (dashed line)
3. DNM1L leads to DLP1 deficiency (dashed line)
4. MIPEP leads to COXPD31 (dashed line)
5. AIFM1 leads to COXPD6 (dashed line)
6. PAM16 leads to SMDMDM (dashed line)
7. GDAP1L1 leads to CMT2K (dashed line)
8. GDAP1L1 leads to CMT4A (dashed line)
9. Mitochondrial dysfunction leads to Mitophagy
10. AGK leads to Sengers syndrome (dashed line)
11. AGK leads to Cataract 38 (AR) (dashed line)
12. MFF leads to MFF deficiency (dashed line)
13. PITRM1 leads to Pitrilysin metallopeptidase 1 deficiency (dashed line)
14. PITRM1 leads to SCAR30 (dashed line)
15. STAT2 leads to IMD44 (dashed line)
16. C1QBP leads to COXPD33 (dashed line)
17. PMPCA leads to SCAR2 (dashed line)
18. (AFG3L2, AIFM1, AGK, C1QBP, CLPB, CLPP, DNAJC19, GFER, HSPA9, HSPD1, HTRA2, LONP1, MIPEP, PAM16, PITRM1, PMPCA, PMPCB, SFXN4, SPG7, TIMM8A, TIMM50, TIMMDC1, XPNPEP3) leads to (OPA3, DNM1L, GDAP1L1, MFF, STAT2, TRAK1, MFN2, OPA1, SLC25A46, YME1L1, MSTO1)
19. (OPA3, DNM1L, GDAP1L1, MFF, STAT2, TRAK1, MFN2, OPA1, SLC25A46, YME1L1, MSTO1) leads to Degradation
20. CLPB leads to MEGCANN (dashed line)
21. PMPCB leads to MMDS6 (dashed line)
22. CLPP leads to PRLTS3 (dashed line)
23. MFN2 leads to CMT2A2A (dashed line)
24. MFN2 leads to CMT2A2B (dashed line)
25. DNAJC19 leads to MGCA5 (dashed line)
26. SFXN4 leads to COXPD18 (dashed line)
27. MSTO1 leads to MMYAT (dashed line)
28. SPG7 leads to Paraplegin Deficiency (dashed line)
29. GFER leads to GFER deficiency (dashed line)
30. OPA1 leads to OPA1 (dashed line)
31. OPA1 leads to Behr syndrome (dashed line)
32. TIMM8A leads to MTS (dashed line)
33. HSPA9 leads to SIDBA4 (dashed line)
34. OPA3 leads to MGA3 (dashed line)
35. TIMM50 leads to MGCA9 (dashed line)
36. TIMMDC1 leads to Mitochondrial complex I deficiency (dashed line)
37. HSPD1 leads to HLD4 (dashed line)
38. HSPD1 leads to SPG13 (dashed line)
39. SLC25A46 leads to HMSN6B (dashed line)
40. XPNPEP3 leads to NPHPL1 (dashed line)
41. YME1L1 leads to OPA11 (dashed line)
42. HTRA2 leads to MGCA8 (dashed line)
43. LONP1 leads to CODAS (dashed line)
44. TRAK1 leads to Trafficking kinesin- binding protein 1 deficiency (dashed line)
45. TRAK1 leads to EIEE68 (dashed line)
46. RTN4IP1 stimulates [CoQ biosynthesis]
47. [CoQ biosynthesis] leads to COQ3
48. [CoQ biosynthesis] leads to COQ5
49. COQ3 modifies (COQ3, Biotin) (catalysed by RTN4IP1; Found in transgenic mouse model; PMID 37884807)
50. USP9X stimulates PYCR3 (PMID 39075050)
51. PINK1 leads to PARK6 (dashed line)
52. NADPH binds PYCR3 (PMID 39075050)
53. PRKN leads to PARK2 (dashed line)
54. [Urea cycle] leads to Arginine (dashed line)
55. [Urea cycle] leads to Ornithine (dashed line)
56. Arginine leads to Pyrroline-5- carboxylate (dashed line)
57. Pyrroline-5- carboxylate is converted to Proline (catalysed by PYCR1 [mitochondria], PYCR3, PYCR2 [mitochondria]; PMID 39075050)
58. Proline -- Proline [mitochondria] (PMID 39075050)
59. Proline [mitochondria] is converted to Pyrroline-5- carboxylate [mitochondria]
60. Pyrroline-5- carboxylate [mitochondria] -- Pyrroline-5- carboxylate (PMID 39075050)
61. Ornithine leads to Pyrroline-5- carboxylate (dashed line)
62. PPA2 leads to SCFI (dashed line)
63. SACS leads to Sacsin deficiency (dashed line)
64. TXN2 leads to COXPD29 (dashed line)
65. TMEM126A stimulates OXA1L (PMID 38199007)
66. OXA1L stimulates [Inner membrane translocation insertion]
67. [TCA cycle] leads to Glutamate (dashed line)
68. [TCA cycle] leads to α-Ketoglutarate (dashed line)
69. Glutamate leads to Pyrroline-5- carboxylate (dashed line)
70. α-Ketoglutarate leads to Glutamate (dashed line)
71. USP9X leads to MRX99 (dashed line)
72. TXNRD2 leads to GCCD5 (dashed line)
73. VCP leads to IBMPFD1 (dashed line)
74. ATAD3A leads to HAYOS (dashed line)
75. (UFD1, NPLOC4) modifies UFD1:NPLOC4:VCP complex (PMID 38891822)
76. UFD1:NPLOC4:VCP complex leads to Mitophagy regulation
77. (UBXN1, SASK1) modifies VCP:UBXN1:SASK1:PLEK complex (modified by PLEK; PMID 38891822)
78. VCP:UBXN1:SASK1:PLEK complex modifies (MFN2, MFN1) (modified by PINK1; Degradation; PMID 38891822)
79. MICOS13 leads to MIC13 (dashed line)
80. MICOS13 leads to COXPD37 (dashed line)
81. TMEM126A leads to OPA7 (dashed line)
82. RTN4IP1 leads to OPA10 (dashed line)
83. MICU1 leads to MPXPS (dashed line)
84. UBXN6 modifies MCL1 (modified by VCP; Degradation; PMID 38891822)
85. MCL1 leads to Mitochondrial membrane potential
86. VCP modifies MARCHF5 (Detachment from mitochondrial outer membrane; PMID 38891822)

Also drawn, without a connecting line: AFG3L2; MIPEP; AIFM1; PAM16; AGK; PITRM1; C1QBP; PMPCA; CLPB; PMPCB; CLPP; SFXN4; DNM1L; DNAJC19; SPG7; MFN2; PINK1; GDAP1L1; GFER; TIMM8A; MSTO1; PRKN; MFF; HSPA9; TIMM50; OPA1; SACS; STAT2; HSPD1; TIMMDC1; OPA3; HTRA2; XPNPEP3; SLC25A46; TRAK1; LONP1; YME1L1; ATAD3A; TXN2; MICU1; PPA2; MICOS13; TXNRD2

Members (61): UBXN1, OXA1L, AFG3L2, YME1L1, PYCR3, OPA3, UFD1, COQ3, AIFM1, AGK, C1QBP, CLPB, CLPP, DNAJC19, GFER, HSPA9, HSPD1, HTRA2, LONP1, MIPEP, PAM16, PITRM1, PMPCA, PMPCB, SFXN4, SPG7, TIMM8A, TIMM50, TIMMDC1, XPNPEP3, DNM1L, GDAP1L1, MFF, STAT2, TRAK1, MFN2, OPA1, SLC25A46, MSTO1, PINK1, PRKN, SACS, PPA2, TXN2, TXNRD2, MICU1, ATAD3A, MICOS13, RTN4IP1, TMEM126A, USP9X, VCP, COQ5, PYCR1, PYCR2, NPLOC4, PLEK, MFN1, UBXN6, MCL1, MARCHF5

Compounds: Arginine (CHEBI:16467), NADPH (CHEBI:16474), Pyrroline-5- carboxylate (CHEBI:17388), Proline (CHEBI:60039), Biotin (CHEBI:15956), Ornithine (CHEBI:18257), Glutamate (CHEBI:14321), α-Ketoglutarate (CHEBI:30915)

Linked pathways: Urea cycle; Inner membrane translocation insertion; CoQ biosynthesis; TCA cycle
Diagram labels: Mitochondrial biogenesis; Mitochondrial degradation; Fission; Protein import, sorting and processing; Filamentous mitochondria; Fragmented mitochondria; Fusion; Motility; Mitochondrial function; Phosphate metabolism; Redox metabolism; Contact site and cristae organization; Calcium uptake
Notes on components:
- NADPH: cofactor to PYCR3
- YME1L1: Not in Figure, but added in Table 46.35
- PYCR3: Active in Cytosol
- XPNPEP3: Listed as XNPEP3 in the chapter.
- RTN4IP1: also known as optic atrophy-10 (OPA10); NADPH oxidoreductase, enriched in the mitochondrial matrix of muscle tissues. DOI: https://doi.org/10.1038/s41589-023-01452-w
- RTN4IP1: "COQ3 was the most strongly biotinylated protein by RTN4IP1-TurboID, suggesting a potential involvement of RTN4IP1 in the CoQ production pathway within the mitochondria" DOI: https://doi.org/10.1038/s41589-023-01452-w
- USP9X: Ubiquitin-specific peptidase 9 X-linked
- USP9X: "Collectively, these findings suggest that USP9x regulates the proline biosynthesis pathway and the proline cycle via PYCR3, which affects PPP and mitochondrial respiration." DOI: https://doi.org/10.1038/s41420-024-02111-2
- COQ5: "Given that we identified COQ5 as part of the interactome of RTN4IP1-TurboID, it will be intriguing to further investigate whether RTN4IP1 can assist this reaction of COQ5." DOI: https://doi.org/10.1038/s41589-023-01452-w
- α-Ketoglutarate: aka 2-oxoglutaric acid
- PYCR1: Active in Cytosol
- PYCR2: Active in Cytosol
Literature for components:
- Arginine: PMID 39075050
- NADPH: PMID 39075050
- PYCR3: PMID 39075050
- Pyrroline-5- carboxylate: PMID 39075050
- Proline: PMID 39075050
- RTN4IP1: PMID 37884807
- COQ5: PMID 37884807
- Ornithine: PMID 39075050
- Glutamate: PMID 39075050
- α-Ketoglutarate: PMID 39075050
- PYCR1: PMID 39075050
- PYCR2: PMID 39075050
References:
- Becirovic T et al. (2024) Deubiquitinase USP9x regulates the proline biosynthesis pathway in non-small cell lung cancer. Cell Death Discov. PMID 39075050
- Poerschke S et al. (2024) Identification of TMEM126A as OXA1L-interacting protein reveals cotranslational quality control in mitochondria. Mol Cell. PMID 38199007
- Park I et al. (2024) Mitochondrial matrix RTN4IP1/OPA10 is an oxidoreductase for coenzyme Q synthesis. Nat Chem Biol. PMID 37884807
- Blau, Nenad et al. (2014) Physician's Guidee to the Diagnosis, Treatment, and Follow-Up of Inherited Metabolic Diseases' Springer-Verlag Berlin Heidelberg Ed.4. ISBN 9783642403361
- (2024) Mitochondrial matrix RTN4IP1/OPA10 is an oxidoreductase for coenzyme Q synthesis Nat Chem Biol. PMID 37884807
- Pontifex CS et al. (2024) Valosin-Containing Protein (VCP): A Review of Its Diverse Molecular Functions and Clinical Phenotypes. Int J Mol Sci. PMID 38891822